Nitrate reduction (assimilation) in Neptunomonas antarctica

Class: Nitrogen metabolism. Proteins placed by automatic annotation (unreviewed entries).

Other members. Genes: SAMN05421760_103195 (A0A1N7L363)
